Organism: Luteibacter rhizovicinus. Proteins placed by automatic annotation (unreviewed entries).

Member: glycine hydroxymethyltransferase (EC 2.1.2.1). Genes: glyA (EC912_104192, A0A4R3YNT9)
  (6R)-5,10-methylene-5,6,7,8-tetrahydrofolate + glycine + H2O = (6S)-5,6,7,8-tetrahydrofolate + L-serine [RHEA:15481]
Member: methylenetetrahydrofolate reductase (NADH) (EC 1.5.1.54); methylenetetrahydrofolate reductase [NAD(P)H] (EC 1.5.1.20). Genes: EC912_102309 (A0A4R3YTT9)
  (6S)-5-methyl-5,6,7,8-tetrahydrofolate + NAD(+) = (6R)-5,10-methylene-5,6,7,8-tetrahydrofolate + NADH + H(+) [RHEA:19821]
Member: methylenetetrahydrofolate dehydrogenase (NADP(+)) (EC 1.5.1.5); methenyltetrahydrofolate cyclohydrolase (EC 3.5.4.9). Genes: folD (EC912_105180, A0A4R3YM10)
  (6R)-5,10-methylene-5,6,7,8-tetrahydrofolate + NADP(+) = (6R)-5,10-methenyltetrahydrofolate + NADPH [RHEA:22812]
  (6R)-5,10-methenyltetrahydrofolate + H2O = (6R)-10-formyltetrahydrofolate + H(+) [RHEA:23700]

Pathway: tetrahydrofolate interconversion (one-carbon metabolism) in Luteibacter rhizovicinus.
